# Fatty acid degradation - Flaviramulus sp. BrNp1-15
KEGG pathway sabu00071
Organism: Flaviramulus sp. BrNp1-15 (Prokaryotes > Bacteria > Bacteroidota > Flaviramulus)
Projected from a reference pathway through KEGG orthologs, so not all of it need apply to this organism.
Class: Metabolism > Lipid metabolism

[Reactions]
  (S)-3-Hydroxyhexadecanoyl-CoA <=> 3-Oxopalmitoyl-CoA. (S)-3-Hydroxyhexadecanoyl-CoA + NAD+ <=> 3-Oxopalmitoyl-CoA + NADH + H+ (R04737, EC 1.1.1.35). Catalysed by 3-hydroxyacyl-CoA dehydrogenase: MBM09_13355.
  3-Oxopalmitoyl-CoA <=> Tetradecanoyl-CoA + Acetyl-CoA. Tetradecanoyl-CoA + Acetyl-CoA <=> CoA + 3-Oxopalmitoyl-CoA (R03991, EC 2.3.1.16). Catalysed by acetyl-CoA acyltransferase: MBM09_13360.
  (S)-3-Hydroxytetradecanoyl-CoA <=> 3-Oxotetradecanoyl-CoA. (S)-3-Hydroxytetradecanoyl-CoA + NAD+ <=> 3-Oxotetradecanoyl-CoA + NADH (R04739, EC 1.1.1.35). Catalysed by 3-hydroxyacyl-CoA dehydrogenase: MBM09_13355.
  3-Oxotetradecanoyl-CoA <=> Lauroyl-CoA + Acetyl-CoA. Lauroyl-CoA + Acetyl-CoA <=> CoA + 3-Oxotetradecanoyl-CoA (R03858, EC 2.3.1.16). Catalysed by acetyl-CoA acyltransferase: MBM09_13360.
  (S)-3-Hydroxydodecanoyl-CoA <=> 3-Oxododecanoyl-CoA. (S)-3-Hydroxydodecanoyl-CoA + NAD+ <=> 3-Oxododecanoyl-CoA + NADH + H+ (R04741, EC 1.1.1.35). Catalysed by 3-hydroxyacyl-CoA dehydrogenase: MBM09_13355.
  3-Oxododecanoyl-CoA <=> Decanoyl-CoA + Acetyl-CoA. Decanoyl-CoA + Acetyl-CoA <=> CoA + 3-Oxododecanoyl-CoA (R04742, EC 2.3.1.16). Catalysed by acetyl-CoA acyltransferase: MBM09_13360.
  (S)-Hydroxydecanoyl-CoA <=> 3-Oxodecanoyl-CoA. (S)-Hydroxydecanoyl-CoA + NAD+ <=> 3-Oxodecanoyl-CoA + NADH + H+ (R04743, EC 1.1.1.35). Catalysed by 3-hydroxyacyl-CoA dehydrogenase: MBM09_13355.
  3-Oxodecanoyl-CoA <=> Octanoyl-CoA + Acetyl-CoA. Octanoyl-CoA + Acetyl-CoA <=> CoA + 3-Oxodecanoyl-CoA (R03778, EC 2.3.1.16). Catalysed by acetyl-CoA acyltransferase: MBM09_13360.
  (S)-3-Hydroxyoctanoyl-CoA <=> 3-Oxooctanoyl-CoA. (S)-3-Hydroxyoctanoyl-CoA + NAD+ <=> 3-Oxooctanoyl-CoA + NADH + H+ (R04745, EC 1.1.1.35). Catalysed by 3-hydroxyacyl-CoA dehydrogenase: MBM09_13355.
  3-Oxooctanoyl-CoA <=> Hexanoyl-CoA + Acetyl-CoA. Hexanoyl-CoA + Acetyl-CoA <=> CoA + 3-Oxooctanoyl-CoA (R04747, EC 2.3.1.16). Catalysed by acetyl-CoA acyltransferase: MBM09_13360.
  (S)-Hydroxyhexanoyl-CoA <=> 3-Oxohexanoyl-CoA. (S)-Hydroxyhexanoyl-CoA + NAD+ <=> 3-Oxohexanoyl-CoA + NADH + H+ (R04748, EC 1.1.1.35). Catalysed by 3-hydroxyacyl-CoA dehydrogenase: MBM09_13355.
  3-Oxohexanoyl-CoA <=> Butanoyl-CoA + Acetyl-CoA. Acetyl-CoA + Butanoyl-CoA <=> CoA + 3-Oxohexanoyl-CoA (R01177, EC 2.3.1.16, 2.3.1.9). Catalysed by acetyl-CoA C-acetyltransferase: MBM09_07740; acetyl-CoA acyltransferase: MBM09_13360.
  (S)-3-Hydroxybutanoyl-CoA <=> Acetoacetyl-CoA. (S)-3-Hydroxybutanoyl-CoA + NAD+ <=> Acetoacetyl-CoA + NADH + H+ (R01975, EC 1.1.1.35). Catalysed by 3-hydroxyacyl-CoA dehydrogenase: MBM09_13355.
  Acetoacetyl-CoA <=> Acetyl-CoA. 2 Acetyl-CoA <=> CoA + Acetoacetyl-CoA (R00238, EC 2.3.1.16, 2.3.1.9). Catalysed by acetyl-CoA C-acetyltransferase: MBM09_07740; acetyl-CoA acyltransferase: MBM09_13360.
  Hexadecanoic acid <=> Palmitoyl-CoA. ATP + Hexadecanoic acid + CoA <=> AMP + Palmitoyl-CoA + Diphosphate (R01280, EC 6.2.1.3). Catalysed by long-chain-fatty-acid---CoA ligase: MBM09_13345.
  Glutaryl-CoA => Crotonoyl-CoA. Glutaryl-CoA + FAD <=> FADH2 + Crotonoyl-CoA + CO2 (R02487, EC 1.3.8.6). Catalysed by glutaryl-CoA dehydrogenase: MBM09_03610.
  Aldehyde <=> Fatty acid. Aldehyde + NAD+ + H2O <=> Fatty acid + NADH + H+ (R00631, EC 1.2.1.3). Catalysed by aldehyde dehydrogenase (NAD+): MBM09_08535.
  Fatty acid => omega-Hydroxy fatty acid. Fatty acid + Oxygen + 2 Reduced rubredoxin + 2 H+ <=> omega-Hydroxy fatty acid + 2 Oxidized rubredoxin + H2O (R01347, EC 1.14.15.3). Catalysed by alkane 1-monooxygenase: MBM09_01810.
  Reduced rubredoxin + Alkane => Primary alcohol + Oxidized rubredoxin. Alkane + 2 Reduced rubredoxin + Oxygen + 2 H+ <=> 2 Oxidized rubredoxin + Primary alcohol + H2O (R02281, EC 1.14.15.3). Catalysed by alkane 1-monooxygenase: MBM09_01810.

[Modules complete in this genome]
  beta-Oxidation, acyl-CoA synthesis (M00086)
